Organism: Brassica napus
Source: MapMan bin assignment (PLAZA 5.0)

Genes assigned to this bin (4):
C09p29450, A09p22870, A02p30870, C02p48480

MapMan bin: Multi-process regulation > Programmed Cell Death (PCD) system > PCD suppressor (BI-1)
Identifier: 27.2.3
Parent bin: Multi-process regulation > Programmed Cell Death (PCD) system
